Glutathione biosynthesis in Stemphylium lycopersici

Class: Sulfur metabolism. Proteins placed by automatic annotation (unreviewed entries).

Sub-pathway: glutathione from L-cysteine and L-glutamate
Step 2 of 2: glutathione synthase (EC 6.3.2.3). Genes: DDE83_002463 (A0A364NAA2)
  gamma-L-glutamyl-L-cysteine + glycine + ATP = glutathione + ADP + phosphate + H(+) [RHEA:13557]

Not placed at a step:
Other members. Genes: DDE83_008309 (A0A364MTQ5), DDE83_003976 (A0A364N5W1)
